A KEGG organism pathway
Organism: Lacticaseibacillus parahuelsenbergensis (Prokaryotes > Bacteria > Bacilli > Lacticaseibacillus)
Derived from the reference map by orthology, which does not show that the pathway is active here.
Only part of this genome's gene assignments is listed here.

## Reaction sequence 1 (genes listed for only part of it)
Step 1: L-Glutamate => L-Glutamyl 5-phosphate. ATP + L-Glutamate <=> ADP + L-Glutamyl 5-phosphate (R00239, EC 2.7.2.11). Catalysed by glutamate 5-kinase: proB (LACPH_002202).
Step 2: L-Glutamyl 5-phosphate => L-Glutamate 5-semialdehyde. Reaction R03313.
Step 3: L-Glutamate 5-semialdehyde <=> (S)-1-Pyrroline-5-carboxylate. L-Glutamate 5-semialdehyde <=> (S)-1-Pyrroline-5-carboxylate + H2O (R03314). Non-enzymatic.
Step 4: (S)-1-Pyrroline-5-carboxylate <=> L-Proline. L-Proline + NADP+ <=> (S)-1-Pyrroline-5-carboxylate + NADPH + H+ (R01251, EC 1.5.1.2). Catalysed by pyrroline-5-carboxylate reductase: proC (LACPH_001686).

## Further reactions
(S)-1-Pyrroline-5-carboxylate <=> L-Proline. L-Proline + NAD+ <=> (S)-1-Pyrroline-5-carboxylate + NADH + H+ (R01248, EC 1.5.1.2). Catalysed by pyrroline-5-carboxylate reductase: proC.
L-Ornithine => Putrescine. L-Ornithine <=> Putrescine + CO2 (R00670, EC 4.1.1.17). Catalysed by ornithine decarboxylase: LACPH_001534.
L-1-Pyrroline-3-hydroxy-5-carboxylate => Hydroxyproline. Hydroxyproline + NAD+ <=> L-1-Pyrroline-3-hydroxy-5-carboxylate + NADH + H+ (R03291, EC 1.5.1.2). Catalysed by pyrroline-5-carboxylate reductase: proC.
L-1-Pyrroline-3-hydroxy-5-carboxylate => Hydroxyproline. Hydroxyproline + NADP+ <=> L-1-Pyrroline-3-hydroxy-5-carboxylate + NADPH + H+ (R03293, EC 1.5.1.2). Catalysed by pyrroline-5-carboxylate reductase: proC.

The pathway described above: Arginine and proline metabolism - Lacticaseibacillus parahuelsenbergensis
KEGG pathway lpah00330
Class: Metabolism > Amino acid metabolism

## Modules complete in this genome
Proline biosynthesis, glutamate => proline (M00015)
